A KEGG organism pathway
Organism: Actinobacillus delphinicola (Prokaryotes > Bacteria > other Gammaproteobacteria > Actinobacillus)
Projected from a reference pathway through KEGG orthologs, so not all of it need apply to this organism.

[Genes]
- secY (NCTC12871_00988): preprotein translocase subunit SecY [K03076]
- secE (NCTC12871_00776): preprotein translocase subunit SecE [K03073]
- secG (NCTC12871_01637): preprotein translocase subunit SecG [K03075]
- secD (NCTC12871_00047): preprotein translocase subunit SecD [K03072]
- secF (NCTC12871_00046): preprotein translocase subunit SecF [K03074]
- yajC (NCTC12871_00048): preprotein translocase subunit YajC [K03210]
- yidC (NCTC12871_01032): putative inner membrane protein translocase component YidC [K03217]
- secA (NCTC12871_00482): preprotein translocase subunit SecA [K03070; EC 7.4.2.8]
- secB (NCTC12871_00453): preprotein translocase subunit SecB [K03071]
- ffh (NCTC12871_01066): signal recognition particle protein [K03106; EC 3.6.5.4]
- ftsY (NCTC12871_01610): cell division protein FtsY [K03110]
- tatA (NCTC12871_00305): twin arginine translocase protein A [K03116]
- tatB (NCTC12871_00304): sec-independent translocase [K03117]
- tatC (NCTC12871_00303): Sec-independent protein translocase subunit TatC [K03118]
- lepB (NCTC12871_00212): signal peptidase I [K03100; EC 3.4.21.89]
- lspA (NCTC12871_00605): lipoprotein signal peptidase [K03101; EC 3.4.23.36]

The pathway described above: Protein export - Actinobacillus delphinicola
KEGG pathway adp03060
Class: Genetic Information Processing > Folding, sorting and degradation

The protein export is the active transport of proteins from the cytoplasm to the exterior of the cell, or to the periplasmic compartment in Gram-negative bacteria. The sec dependent pathway is the general protein export system that transports newly synthesized proteins into or across the cell membrane. The translocation channel is formed from a conserved trimeric membrane protein complex, called the Sec61/SecY complex. The twin-arginine translocation (Tat) pathway is another protein transport system that transports folded proteins in bacteria, archaea, and chloroplasts. Many Tat systems comprise three functionally different membrane proteins, TatA, TatB, and TatC, but TatA and TatE seem to have overlapping functions, with TatA having by far the more important role.
